FAD biosynthesis in Nitrogeniibacter mangrovi

Class: Cofactor biosynthesis. Proteins placed by automatic annotation (unreviewed entries).

Sub-pathway: FAD from FMN
Step 1 of 1: FAD synthase (EC 2.7.7.2); riboflavin kinase (EC 2.7.1.26). Genes: G3580_14205 (A0A6C1B8V1)
  FMN + ATP + H(+) = FAD + diphosphate [RHEA:17237]
  riboflavin + ATP = FMN + ADP + H(+) [RHEA:14357]
